Isopentenyl diphosphate biosynthesis via DXP pathway in Salibaculum griseiflavum

Class: Isoprenoid biosynthesis. Proteins placed by automatic annotation (unreviewed entries).

Sub-pathway: isopentenyl diphosphate from 1-deoxy-D-xylulose 5-phosphate
Step 1 of 6: 1-deoxy-D-xylulose-5-phosphate reductoisomerase (EC 1.1.1.267). Genes: dxr (DFK10_02200, A0A2V1P6I9)
  2-C-methyl-D-erythritol 4-phosphate + NADP(+) = 1-deoxy-D-xylulose 5-phosphate + NADPH + H(+) [RHEA:13717]
Step 3 of 6: 4-(cytidine 5'-diphospho)-2-C-methyl-D-erythritol kinase (EC 2.7.1.148). Genes: ispE (DFK10_11260, A0A2V1P5B2)
  4-CDP-2-C-methyl-D-erythritol + ATP = 4-CDP-2-C-methyl-D-erythritol 2-phosphate + ADP + H(+) [RHEA:18437]
Step 4 of 6: 2-C-methyl-D-erythritol 2,4-cyclodiphosphate synthase (EC 4.6.1.12); 2-C-methyl-D-erythritol 4-phosphate cytidylyltransferase (EC 2.7.7.60). Genes: ispDF (DFK10_14360, A0A2V1P3R7)
  4-CDP-2-C-methyl-D-erythritol 2-phosphate = 2-C-methyl-D-erythritol 2,4-cyclic diphosphate + CMP [RHEA:23864]
  2-C-methyl-D-erythritol 4-phosphate + CTP + H(+) = 4-CDP-2-C-methyl-D-erythritol + diphosphate [RHEA:13429]
Step 5 of 6: (E)-4-hydroxy-3-methylbut-2-enyl-diphosphate synthase (flavodoxin) (EC 1.17.7.3). Genes: ispG (DFK10_02395, A0A2V1P8J5)
  (2E)-4-hydroxy-3-methylbut-2-enyl diphosphate + oxidized [flavodoxin] + H2O + 2 H(+) = 2-C-methyl-D-erythritol 2,4-cyclic diphosphate + reduced [flavodoxin] [RHEA:43604]
Step 6 of 6: 4-hydroxy-3-methylbut-2-enyl diphosphate reductase (EC 1.17.7.4). Genes: ispH (DFK10_00860, A0A2V1P856)
  isopentenyl diphosphate + 2 oxidized [2Fe-2S]-[ferredoxin] + H2O = (2E)-4-hydroxy-3-methylbut-2-enyl diphosphate + 2 reduced [2Fe-2S]-[ferredoxin] + 2 H(+) [RHEA:24488]
  dimethylallyl diphosphate + 2 oxidized [2Fe-2S]-[ferredoxin] + H2O = (2E)-4-hydroxy-3-methylbut-2-enyl diphosphate + 2 reduced [2Fe-2S]-[ferredoxin] + 2 H(+) [RHEA:24825]
